Riboflavin/FAD biosynthesis in Kineococcus radiotolerans SRS30216 ATCC BAA-149

Genome GCF_000017305.1 (Actinomycetota); 8 of 12 orthologous groups present.

- ribA, GTP cyclohydrolase II (COG0807; EC 3.5.4.25): KRAD_RS10560 (WP_012085563.1, 206 aa)
- RibD1, Diaminohydroxyphosphoribosylaminopyrimidine deaminase (COG0117; EC 3.5.4.26): KRAD_RS10555 (WP_012085562.1, 338 aa)
- RibD2, 5-amino-6-(5-phosphoribosylamino)uracil reductase (COG1985; EC 1.1.1.193): KRAD_RS10555 (WP_012085562.1, 338 aa)
- RibB, 3,4-dihydroxy-2-butanone 4-phosphate synthase (COG0108; EC 4.1.99.12): KRAD_RS19150 (WP_012087311.1, 210 aa)
- RibE, 6,7-dimethyl-8-ribityllumazine synthase (COG0054; EC 2.5.1.78): KRAD_RS19155 (WP_012087312.1, 161 aa)
- RibC, Riboflavin synthase (COG0307; EC 2.5.1.9): KRAD_RS19145 (WP_012087310.1, 209 aa)
- RibF1, FAD synthase (COG0196; EC 2.7.7.2): KRAD_RS03740 (WP_011981909.1, 325 aa)
- RibL, FAD synthase (COG0615; EC 2.7.7.2): KRAD_RS01945 (WP_011981551.1, 146 aa)
Not found in this genome: gch3 (COG2429), ArfB (COG1402), RibCA (COG1731), RifK (COG1339)
